NAD(+) biosynthesis in Phytophthora infestans T30-4

Class: Cofactor biosynthesis. Proteins placed by automatic annotation (unreviewed entries).

Sub-pathway: NAD(+) from deamido-NAD(+) (L-Gln route)
Step 1 of 1: NAD(+) synthase (glutamine-hydrolyzing) (EC 6.3.5.1). Genes: PITG_05520 (D0N309)
  deamido-NAD(+) + L-glutamine + ATP + H2O = L-glutamate + AMP + diphosphate + NAD(+) + H(+) [RHEA:24384]

Sub-pathway: iminoaspartate from L-aspartate (oxidase route)
Step 1 of 1: L-aspartate oxidase (EC 1.4.3.16). Genes: PITG_16480 (D0NTR3)
  L-aspartate + O2 = iminosuccinate + H2O2 [RHEA:25876]

Sub-pathway: nicotinate D-ribonucleotide from nicotinate
Step 1 of 1: nicotinate phosphoribosyltransferase (EC 6.3.4.21). Genes: PITG_13991 (D0NN99)
  5-phospho-alpha-D-ribose 1-diphosphate + nicotinate + ATP + H2O = nicotinate beta-D-ribonucleotide + ADP + phosphate + diphosphate [RHEA:36163]

Sub-pathway: quinolinate from iminoaspartate
Step 1 of 1: quinolinate synthase (EC 2.5.1.72). Genes: PITG_06783 (D0N839)
  iminosuccinate + dihydroxyacetone phosphate = quinolinate + phosphate + 2 H2O + H(+) [RHEA:25888]

Sub-pathway: nicotinate D-ribonucleotide from quinolinate
Step 1 of 1: nicotinate-nucleotide diphosphorylase (carboxylating) (EC 2.4.2.19). Genes: PITG_19932 (D0P1T9)
  nicotinate beta-D-ribonucleotide + CO2 + diphosphate = quinolinate + 5-phospho-alpha-D-ribose 1-diphosphate + 2 H(+) [RHEA:12733]

Not placed at a step:
Other members. Genes: PITG_01297 (D0MV58), PITG_20131 (D0P308)
